TRNA-queuosine biosynthesis in Isobaculum melis

Class: tRNA modification. Proteins placed by automatic annotation (unreviewed entries).

Member: tRNA-guanosine(34) preQ1 transglycosylase (EC 2.4.2.29). Genes: tgt (SAMN04488559_104147, A0A1H9RLT0)
  7-aminomethyl-7-carbaguanine + guanosine(34) in tRNA = 7-aminomethyl-7-carbaguanosine(34) in tRNA + guanine [RHEA:24104]
Member: S-adenosylmethionine:tRNA ribosyltransferase-isomerase (EC 2.4.99.17). Genes: queA (SAMN04488559_104137, A0A1H9RL26)
  7-aminomethyl-7-carbaguanosine(34) in tRNA + S-adenosyl-L-methionine = epoxyqueuosine(34) in tRNA + adenine + L-methionine + 2 H(+) [RHEA:32155]
Member: epoxyqueuosine reductase (EC 1.17.99.6). Genes: queH (SAMN04488559_11825, A0A1H9TYZ0)
  epoxyqueuosine(34) in tRNA + AH2 = queuosine(34) in tRNA + A + H2O [RHEA:32159]
